Organism: Kiritimatiella glycovorans. Proteins placed by automatic annotation (unreviewed entries).

Member: 6-carboxytetrahydropterin synthase (EC 4.1.2.50). Genes: queD (L21SP4_01103, A0A0G3EHS9)
  7,8-dihydroneopterin 3'-triphosphate + H2O = 6-carboxy-5,6,7,8-tetrahydropterin + triphosphate + acetaldehyde + 2 H(+) [RHEA:27966]
Member: 7-carboxy-7-deazaguanine synthase (EC 4.3.99.3). Genes: queE_1 (L21SP4_01105, A0A0G3EG43)
  6-carboxy-5,6,7,8-tetrahydropterin + H(+) = 7-carboxy-7-carbaguanine + NH4(+) [RHEA:27974]
Member: 7-cyano-7-deazaguanine synthase (EC 6.3.4.20). Genes: queC (L21SP4_01104, A0A0G3ED20)
  7-carboxy-7-carbaguanine + NH4(+) + 2 ATP = 7-cyano-7-carbaguanine + 2 AMP + 2 diphosphate + 2 H(+) [RHEA:27982]

Pathway: 7-cyano-7-deazaguanine biosynthesis (purine metabolism) in Kiritimatiella glycovorans.
